A KEGG organism pathway
Organism: Bradyrhizobium daqingense (Prokaryotes > Bacteria > Alphaproteobacteria > Bradyrhizobium)
Genes are placed on KEGG's reference pathway by orthology. The organism may not use every step.
Only part of this genome's gene assignments is listed here.

## Reaction sequence 1 (genes listed for only part of it)
1. 5-Phospho-alpha-D-ribose 1-diphosphate + L-Glutamine => 5-Phosphoribosylamine. 5-Phosphoribosylamine + Diphosphate + L-Glutamate <=> L-Glutamine + 5-Phospho-alpha-D-ribose 1-diphosphate + H2O (R01072, EC 2.4.2.14). Catalysed by amidophosphoribosyltransferase: purF (LPJ38_22265), LPJ38_36390.
2. 5-Phosphoribosylamine => 5'-Phosphoribosylglycinamide. ATP + 5-Phosphoribosylamine + Glycine <=> ADP + Orthophosphate + 5'-Phosphoribosylglycinamide (R04144, EC 6.3.4.13). Catalysed by phosphoribosylamine---glycine ligase: purD (LPJ38_10490).
3. 5'-Phosphoribosylglycinamide => 5'-Phosphoribosyl-N-formylglycinamide. 10-Formyltetrahydrofolate + 5'-Phosphoribosylglycinamide <=> Tetrahydrofolate + 5'-Phosphoribosyl-N-formylglycinamide (R04325, EC 2.1.2.2). Catalysed by phosphoribosylglycinamide formyltransferase 1: purN (LPJ38_22650).
4. 5'-Phosphoribosyl-N-formylglycinamide => 2-(Formamido)-N1-(5'-phosphoribosyl)acetamidine. ATP + 5'-Phosphoribosyl-N-formylglycinamide + L-Glutamine + H2O <=> ADP + Orthophosphate + 2-(Formamido)-N1-(5'-phosphoribosyl)acetamidine + L-Glutamate (R04463, EC 6.3.5.3). Catalysed by phosphoribosylformylglycinamidine synthase subunit PurS: purS (LPJ38_30815); phosphoribosylformylglycinamidine synthase subunit PurQ / glutaminase: purQ (LPJ38_30790); phosphoribosylformylglycinamidine synthase subunit PurL: purL (LPJ38_30765).
5. 2-(Formamido)-N1-(5'-phosphoribosyl)acetamidine => Aminoimidazole ribotide. ATP + 2-(Formamido)-N1-(5'-phosphoribosyl)acetamidine <=> ADP + Orthophosphate + Aminoimidazole ribotide (R04208, EC 6.3.3.1). Catalysed by phosphoribosylformylglycinamidine cyclo-ligase: purM (LPJ38_22645).
6. Aminoimidazole ribotide => 5-Carboxyamino-1-(5-phospho-D-ribosyl)imidazole. ATP + Aminoimidazole ribotide + HCO3- <=> ADP + Orthophosphate + 5-Carboxyamino-1-(5-phospho-D-ribosyl)imidazole (R07404, EC 6.3.4.18). Catalysed by 5-(carboxyamino)imidazole ribonucleotide synthase: LPJ38_12210.
7. 5-Carboxyamino-1-(5-phospho-D-ribosyl)imidazole <=> 1-(5-Phospho-D-ribosyl)-5-amino-4-imidazolecarboxylate (R07405, EC 5.4.99.18). Catalysed by 5-(carboxyamino)imidazole ribonucleotide mutase: purE (LPJ38_12215).
8. 1-(5-Phospho-D-ribosyl)-5-amino-4-imidazolecarboxylate <=> 1-(5'-Phosphoribosyl)-5-amino-4-(N-succinocarboxamide)-imidazole. Reaction R04591.
9. 1-(5'-Phosphoribosyl)-5-amino-4-(N-succinocarboxamide)-imidazole <=> 1-(5'-Phosphoribosyl)-5-amino-4-imidazolecarboxamide. 1-(5'-Phosphoribosyl)-5-amino-4-(N-succinocarboxamide)-imidazole <=> Fumarate + 1-(5'-Phosphoribosyl)-5-amino-4-imidazolecarboxamide (R04559, EC 4.3.2.2). Catalysed by adenylosuccinate lyase: purB (LPJ38_30625).
10. 1-(5'-Phosphoribosyl)-5-amino-4-imidazolecarboxamide => 1-(5'-Phosphoribosyl)-5-formamido-4-imidazolecarboxamide. 10-Formyltetrahydrofolate + 1-(5'-Phosphoribosyl)-5-amino-4-imidazolecarboxamide <=> Tetrahydrofolate + 1-(5'-Phosphoribosyl)-5-formamido-4-imidazolecarboxamide (R04560, EC 2.1.2.3). Catalysed by phosphoribosylaminoimidazolecarboxamide formyltransferase / IMP cyclohydrolase: purH (LPJ38_04645).
11. 1-(5'-Phosphoribosyl)-5-formamido-4-imidazolecarboxamide <=> IMP. IMP + H2O <=> 1-(5'-Phosphoribosyl)-5-formamido-4-imidazolecarboxamide (R01127, EC 3.5.4.10). Catalysed by phosphoribosylaminoimidazolecarboxamide formyltransferase / IMP cyclohydrolase: purH.

## Reaction sequence 2
1. IMP => Xanthosine 5'-phosphate. IMP + NAD+ + H2O <=> Xanthosine 5'-phosphate + NADH + H+ (R01130, EC 1.1.1.205). Catalysed by IMP dehydrogenase: guaB (LPJ38_21970).
2. Xanthosine 5'-phosphate => GMP. ATP + Xanthosine 5'-phosphate + Ammonia <=> AMP + Diphosphate + GMP (R01230, EC 6.3.5.2). Catalysed by GMP synthase (glutamine-hydrolysing): LPJ38_04775. Alternatively: ATP + Xanthosine 5'-phosphate + L-Glutamine + H2O <=> AMP + Diphosphate + GMP + L-Glutamate (R01231, EC 6.3.5.2). Catalysed by GMP synthase (glutamine-hydrolysing): LPJ38_04775.
3. GMP <=> GDP. ATP + GMP <=> ADP + GDP (R00332, EC 2.7.4.8). Catalysed by guanylate kinase: gmk (LPJ38_22440).
4. GDP <=> GTP. ATP + GDP <=> ADP + GTP (R00330, EC 2.7.4.6). Catalysed by nucleoside-diphosphate kinase: ndk (LPJ38_22600).

## Reaction sequence 3
1. IMP => N6-(1,2-Dicarboxyethyl)-AMP. GTP + IMP + L-Aspartate <=> GDP + Orthophosphate + N6-(1,2-Dicarboxyethyl)-AMP (R01135, EC 6.3.4.4). Catalysed by adenylosuccinate synthase: LPJ38_12455.
2. N6-(1,2-Dicarboxyethyl)-AMP => AMP. N6-(1,2-Dicarboxyethyl)-AMP <=> Fumarate + AMP (R01083, EC 4.3.2.2). Catalysed by adenylosuccinate lyase: purB.
3. AMP <=> ADP. ATP + AMP <=> 2 ADP (R00127, EC 2.7.4.3). Catalysed by adenylate kinase: LPJ38_01750.
4. ADP <=> ATP. ATP + NDP <=> ADP + Nucleoside triphosphate (R00331, EC 2.7.4.6). Catalysed by nucleoside-diphosphate kinase: ndk.

## Reaction sequence 4 (genes listed for only part of it)
1. AMP => IMP. Reaction R00181.
2. IMP => Inosine. IMP + H2O <=> Inosine + Orthophosphate (R01126, EC 3.1.3.5). Catalysed by 5'/3'-nucleotidase: surE (LPJ38_25545).
3. From the substrate of step 1: AMP => Adenosine. AMP + H2O <=> Adenosine + Orthophosphate (R00183, EC 3.1.3.5). Catalysed by 5'/3'-nucleotidase: surE.
4. Adenosine => Inosine. Adenosine + H2O <=> Inosine + Ammonia (R01560, EC 3.5.4.4). Catalysed by purine-nucleoside/S-methyl-5'-thioadenosine phosphorylase / adenosine deaminase: pgeF (LPJ38_10730).
5. Inosine <=> Hypoxanthine. Inosine + Orthophosphate <=> Hypoxanthine + alpha-D-Ribose 1-phosphate (R01863, EC 2.4.2.1). Catalysed by purine-nucleoside/S-methyl-5'-thioadenosine phosphorylase / adenosine deaminase: pgeF.
6. Hypoxanthine => Xanthine. Hypoxanthine + NAD+ + H2O <=> Xanthine + NADH + H+ (R01768, EC 1.17.1.4). Catalysed by xanthine dehydrogenase YagR molybdenum-binding subunit: LPJ38_33870; xanthine dehydrogenase YagT iron-sulfur-binding subunit: LPJ38_05495, LPJ38_18840, LPJ38_33885.
7. Xanthine => Urate. Xanthine + NAD+ + H2O <=> Urate + NADH + H+ (R02103, EC 1.17.1.4). Catalysed by xanthine dehydrogenase YagR molybdenum-binding subunit: LPJ38_33870; xanthine dehydrogenase YagT iron-sulfur-binding subunit: LPJ38_05495, LPJ38_18840, LPJ38_33885.

## Reaction sequence 5
1. GMP => Guanosine. GMP + H2O <=> Guanosine + Orthophosphate (R01227, EC 3.1.3.5). Catalysed by 5'/3'-nucleotidase: surE.
2. Guanosine <=> Guanine. Guanosine + Orthophosphate <=> Guanine + alpha-D-Ribose 1-phosphate (R02147, EC 2.4.2.1). Catalysed by purine-nucleoside/S-methyl-5'-thioadenosine phosphorylase / adenosine deaminase: pgeF.
3. Guanine => Xanthine. Guanine + H2O <=> Xanthine + Ammonia (R01676, EC 3.5.4.3). Catalysed by guanine deaminase: guaD (LPJ38_21545).
4. Xanthine => Urate. Reaction R02103 (LPJ38_33870, LPJ38_05495, LPJ38_18840, LPJ38_33885), as in step 7 of reaction sequence 4.

## Further reactions
  5-Hydroxy-2-oxo-4-ureido-2,5-dihydro-1H-imidazole-5-carboxylate => (S)-Allantoin. 5-Hydroxy-2-oxo-4-ureido-2,5-dihydro-1H-imidazole-5-carboxylate <=> (S)-Allantoin + CO2 (R06604, EC 4.1.1.97). Catalysed by 2-oxo-4-hydroxy-4-carboxy-5-ureidoimidazoline decarboxylase: uraD (LPJ38_32625).
  (S)-Allantoin <=> Allantoate. (S)-Allantoin + H2O <=> Allantoate (R02425, EC 3.5.2.5). Catalysed by allantoinase: puuE (LPJ38_32630).
  D-Ribose 5-phosphate => 5-Phospho-alpha-D-ribose 1-diphosphate. ATP + D-Ribose 5-phosphate <=> AMP + 5-Phospho-alpha-D-ribose 1-diphosphate (R01049, EC 2.7.6.1). Catalysed by ribose-phosphate pyrophosphokinase: LPJ38_10720, LPJ38_29435.
  AMP => Adenine. AMP + H2O <=> Adenine + D-Ribose 5-phosphate (R00182, EC 3.2.2.4). Catalysed by AMP nucleosidase: LPJ38_00965.
  dAMP <=> dADP. ATP + dAMP <=> ADP + dADP (R01547, EC 2.7.4.3). Catalysed by adenylate kinase: LPJ38_01750.
  dADP <=> dATP. ATP + dADP <=> ADP + dATP (R01137, EC 2.7.4.6). Catalysed by nucleoside-diphosphate kinase: ndk.
  dAMP <=> Deoxyadenosine. dAMP + H2O <=> Deoxyadenosine + Orthophosphate (R02088, EC 3.1.3.5). Catalysed by 5'/3'-nucleotidase: surE.
  Adenosine <=> Adenine. Adenosine + Orthophosphate <=> Adenine + alpha-D-Ribose 1-phosphate (R01561, EC 2.4.2.1). Catalysed by purine-nucleoside/S-methyl-5'-thioadenosine phosphorylase / adenosine deaminase: pgeF.
  Xanthine => Xanthosine 5'-phosphate. Xanthosine 5'-phosphate + Diphosphate <=> Xanthine + 5-Phospho-alpha-D-ribose 1-diphosphate (R02142, EC 2.4.2.22). Catalysed by xanthine phosphoribosyltransferase: gpt (LPJ38_30245).
  Xanthosine 5'-phosphate => Xanthosine. Xanthosine 5'-phosphate + H2O <=> Xanthosine + Orthophosphate (R02719, EC 3.1.3.5). Catalysed by 5'/3'-nucleotidase: surE.
  Allantoate => (S)-Ureidoglycine. Allantoate + H2O <=> (S)-Ureidoglycine + Ammonia + CO2 (R02423, EC 3.5.3.9). Catalysed by allantoate deiminase: LPJ38_32550.
  Urea => HCO3- + Ammonia. Urea + 2 H2O <=> HCO3- + 2 Ammonia (R13420, EC 3.5.1.5). Catalysed by urease subunit alpha: ureC (LPJ38_00290), ureC (LPJ38_20750); urease subunit beta: LPJ38_00300; urease subunit gamma/beta: ureB (LPJ38_20745).
  ATP => AMP. ATP + H2O <=> AMP + Diphosphate (R00087, EC 3.6.1.9). Catalysed by nucleoside triphosphate diphosphatase: mazG (LPJ38_24525).
  ATP => 3',5'-Cyclic AMP. ATP <=> 3',5'-Cyclic AMP + Diphosphate (R00089, EC 4.6.1.1). Catalysed by adenylate cyclase: LPJ38_04690, LPJ38_11560, LPJ38_30385, LPJ38_34885.
  Guanine => GMP. GMP + Diphosphate <=> Guanine + 5-Phospho-alpha-D-ribose 1-diphosphate (R01229, EC 2.4.2.22). Catalysed by xanthine phosphoribosyltransferase: gpt.
  dGDP <=> dGTP. ATP + dGDP <=> ADP + dGTP (R01857, EC 2.7.4.6). Catalysed by nucleoside-diphosphate kinase: ndk.
  dGTP => dGMP. dGTP + H2O <=> dGMP + Diphosphate (R01855, EC 3.6.1.-). Catalysed by XTP/dITP diphosphohydrolase: rdgB (LPJ38_04185).
  dGMP <=> Deoxyguanosine. dGMP + H2O <=> Deoxyguanosine + Orthophosphate (R01968, EC 3.1.3.5). Catalysed by 5'/3'-nucleotidase: surE.
  dGMP <=> dGDP. ATP + dGMP <=> ADP + dGDP (R02090, EC 2.7.4.8). Catalysed by guanylate kinase: gmk.
  N6-Succino-2-amino-2'-deoxyadenylate => dZMP. N6-Succino-2-amino-2'-deoxyadenylate <=> dZMP + Fumarate (R12851, EC 4.3.2.2). Catalysed by adenylosuccinate lyase: purB.
  dZMP => dZDP. dZMP + ATP <=> dZDP + ADP (R12852, EC 2.7.4.8). Catalysed by guanylate kinase: gmk.
  dZDP => dZTP. dZDP + ATP <=> dZTP + ADP (R12853, EC 2.7.4.6). Catalysed by nucleoside-diphosphate kinase: ndk.
  dGTP => Deoxyguanosine. dGTP + H2O <=> Deoxyguanosine + Triphosphate (R01856, EC 3.1.5.1). Catalysed by dGTPase: LPJ38_25600.
  GTP => GMP. GTP + H2O <=> GMP + Diphosphate (R00426, EC 3.6.1.9). Catalysed by nucleoside triphosphate diphosphatase: mazG.
  GTP => 3',5'-Cyclic GMP. GTP <=> 3',5'-Cyclic GMP + Diphosphate (R00434, EC 4.6.1.1). Catalysed by adenylate cyclase: LPJ38_04690, LPJ38_11560, LPJ38_30385, LPJ38_34885.
  IDP <=> ITP. ATP + IDP <=> ADP + ITP (R00722, EC 2.7.4.6). Catalysed by nucleoside-diphosphate kinase: ndk.
  ITP => IMP. ITP + H2O <=> IMP + Diphosphate (R00720, EC 3.6.1.66). Catalysed by XTP/dITP diphosphohydrolase: rdgB; nucleoside triphosphate diphosphatase: mazG.
  alpha-D-Ribose 1-phosphate <=> D-Ribose 5-phosphate (R01057, EC 5.4.2.2). Catalysed by phosphoglucomutase: pgm (LPJ38_33960); phosphomannomutase / phosphoglucomutase: LPJ38_07440, LPJ38_07985.
  XTP => Xanthosine 5'-phosphate. XTP + H2O <=> Xanthosine 5'-phosphate + Diphosphate (R02720, EC 3.6.1.66). Catalysed by XTP/dITP diphosphohydrolase: rdgB.
  dIDP <=> dITP. ATP + dIDP <=> ADP + dITP (R03530, EC 2.7.4.6). Catalysed by nucleoside-diphosphate kinase: ndk.
  dITP => 2'-Deoxyinosine 5'-phosphate. dITP + H2O <=> 2'-Deoxyinosine 5'-phosphate + Diphosphate (R03531, EC 3.6.1.66). Catalysed by XTP/dITP diphosphohydrolase: rdgB.
  3'-AMP => Adenosine. 3'-AMP + H2O <=> Adenosine + Orthophosphate (R01562, EC 3.1.3.6). Catalysed by 5'/3'-nucleotidase: surE.
  Guanosine 3'-phosphate => Guanosine. Guanosine 3'-phosphate + H2O <=> Guanosine + Orthophosphate (R02148, EC 3.1.3.6). Catalysed by 5'/3'-nucleotidase: surE.
  Sulfate => Adenylyl sulfate. ATP + Sulfate <=> Diphosphate + Adenylyl sulfate (R00529, EC 2.7.7.4). Catalysed by bifunctional enzyme CysN/CysC: cysC (LPJ38_00205), cysN (LPJ38_30080).
  Adenylyl sulfate => 3'-Phosphoadenylyl sulfate. ATP + Adenylyl sulfate <=> ADP + 3'-Phosphoadenylyl sulfate (R00509, EC 2.7.1.25). Catalysed by bifunctional enzyme CysN/CysC: cysC, cysN.

The pathway described above: Purine metabolism - Bradyrhizobium daqingense
KEGG pathway bdg00230
Class: Metabolism > Nucleotide metabolism

## Modules complete in this genome
  De novo purine biosynthesis, PRPP + glutamine => IMP (M00048)
  Adenine ribonucleotide biosynthesis, IMP => ADP,ATP (M00049)
  Guanine ribonucleotide biosynthesis, IMP => GDP,GTP (M00050)
  PRPP biosynthesis, ribose-5P => PRPP (M00005)
